Cobalamin transport and metabolism - Knoellia sp. S7-12
KEGG pathway kno04980
Organism: Knoellia sp. S7-12 (Prokaryotes > Bacteria > Actinomycetota > Knoellia)
Projected from a reference pathway through KEGG orthologs, so not all of it need apply to this organism.
Only part of this genome's gene assignments is listed here.
Class: Organismal Systems > Digestive system

[Interactions and regulation (reference wiring, genes placed by orthology)]
- Cobamide coenzyme activates scpA/V6K52_05470 [MUT].
- Cobamide coenzyme binds meaB.
- meaB binds scpA/V6K52_05470 [MUT].

[Genes]
- metH (V6K52_10310): 5-methyltetrahydrofolate--homocysteine methyltransferase [K00548; EC 2.1.1.13]
- V6K52_05470: methylmalonyl-CoA mutase subunit beta [K01847; EC 5.4.99.2]
- scpA (V6K52_05475): methylmalonyl-CoA mutase [K01847; EC 5.4.99.2]
- meaB (V6K52_05480): GTPase [K07588; EC 3.6.5.-]
- meaB (V6K52_06595): GTPase [K07588; EC 3.6.5.-]
